A KEGG organism pathway
Organism: Burkholderia sola (Prokaryotes > Bacteria > Betaproteobacteria > Burkholderia)
The steps and any description are KEGG's general ones. This genome's genes are matched to them by orthology.
Only part of this genome's gene assignments is listed here.

Reactions
  dTDP-glucose => dTDP-4-oxo-6-deoxy-D-glucose. dTDP-glucose <=> dTDP-4-oxo-6-deoxy-D-glucose + H2O (R06513, EC 4.2.1.46). Catalysed by dTDP-glucose 4,6-dehydratase: rfbB (ACVQKU_04200).

This pathway is Polyketide sugar unit biosynthesis - Burkholderia sola.
KEGG pathway bsoa00523
Class: Metabolism > Metabolism of terpenoids and polyketides
